Pathway: Riboflavin metabolism - Thiomicrorhabdus xiamenensis
KEGG pathway txa00740
Organism: Thiomicrorhabdus xiamenensis (Prokaryotes > Bacteria > other Gammaproteobacteria > Thiomicrorhabdus)
Derived from the reference map by orthology, which does not show that the pathway is active here.
Class: Metabolism > Metabolism of cofactors and vitamins

Riboflavin biosynthesis, plants and bacteria, GTP => riboflavin/FMN/FAD (module M00125, partly present)
(1) GTP => 2,5-Diamino-6-(5-phospho-D-ribosylamino)pyrimidin-4(3H)-one. GTP + 4 H2O <=> Formate + 2,5-Diamino-6-(5-phospho-D-ribosylamino)pyrimidin-4(3H)-one + 2 Orthophosphate (R00425, EC 3.5.4.25). Catalysed by 3,4-dihydroxy 2-butanone 4-phosphate synthase / GTP cyclohydrolase II: ribB (HQN79_07500).
(2) 2,5-Diamino-6-(5-phospho-D-ribosylamino)pyrimidin-4(3H)-one => 5-Amino-6-(5'-phosphoribosylamino)uracil. 2,5-Diamino-6-(5-phospho-D-ribosylamino)pyrimidin-4(3H)-one + H2O <=> 5-Amino-6-(5'-phosphoribosylamino)uracil + Ammonia (R03459, EC 3.5.4.26). Catalysed by diaminohydroxyphosphoribosylaminopyrimidine deaminase / 5-amino-6-(5-phosphoribosylamino)uracil reductase: ribD (HQN79_07510).
(3) 5-Amino-6-(5'-phosphoribosylamino)uracil => 5-Amino-6-(5'-phospho-D-ribitylamino)uracil. 5-Amino-6-(5'-phospho-D-ribitylamino)uracil + NADP+ <=> 5-Amino-6-(5'-phosphoribosylamino)uracil + NADPH + H+ (R03458, EC 1.1.1.193). Catalysed by diaminohydroxyphosphoribosylaminopyrimidine deaminase / 5-amino-6-(5-phosphoribosylamino)uracil reductase: ribD.
(4) 5-Amino-6-(5'-phospho-D-ribitylamino)uracil => 5-Amino-6-(1-D-ribitylamino)uracil. Reaction R07280. No gene is listed for this step.
(5) New starting compound: D-Ribulose 5-phosphate => L-3,4-Dihydroxybutan-2-one 4-phosphate. D-Ribulose 5-phosphate <=> L-3,4-Dihydroxybutan-2-one 4-phosphate + Formate (R07281, EC 4.1.99.12). Catalysed by 3,4-dihydroxy 2-butanone 4-phosphate synthase / GTP cyclohydrolase II: ribB.
(6) 5-Amino-6-(1-D-ribitylamino)uracil + L-3,4-Dihydroxybutan-2-one 4-phosphate => 6,7-Dimethyl-8-(D-ribityl)lumazine. 5-Amino-6-(1-D-ribitylamino)uracil + L-3,4-Dihydroxybutan-2-one 4-phosphate <=> 6,7-Dimethyl-8-(D-ribityl)lumazine + 2 H2O + Orthophosphate (R04457, EC 2.5.1.78). Catalysed by 6,7-dimethyl-8-ribityllumazine synthase: ribE (HQN79_07495).
(7) 6,7-Dimethyl-8-(D-ribityl)lumazine => Riboflavin. 2 6,7-Dimethyl-8-(D-ribityl)lumazine <=> Riboflavin + 5-Amino-6-(1-D-ribitylamino)uracil (R00066, EC 2.5.1.9). Catalysed by riboflavin synthase: HQN79_07505.
(8) Riboflavin => FMN. ATP + Riboflavin <=> ADP + FMN (R00549, EC 2.7.1.26). Catalysed by riboflavin kinase / FMN adenylyltransferase: ribF (HQN79_02755).
(9) FMN => FAD. ATP + FMN <=> Diphosphate + FAD (R00161, EC 2.7.7.2). Catalysed by riboflavin kinase / FMN adenylyltransferase: ribF.

Further reactions
- Dimethylallyl diphosphate => Dimethylallyl phosphate. Dimethylallyl diphosphate + H2O <=> Dimethylallyl phosphate + Orthophosphate (R12896, EC 3.6.1.-). Catalysed by ADP-ribose diphosphatase: HQN79_05985.
